# RNA biosynthesis > transcriptional regulation > NIN-like  transcription factor superfamily

Organism: Selaginella moellendorffii
Source: MapMan bin assignment (PLAZA 5.0)

RNA biosynthesis > transcriptional regulation > NIN-like  transcription factor superfamily > transcription factor (RKD) (14):
- SMO114G0017
- SMO114G0020
- SMO114G0031
- SMO114G0034
- SMO114G0100
- SMO114G0102
- SMO114G0111
- SMO137G0279
- SMO145G0176
- SMO228G0087
- SMO254G0013
- SMO306G0046
- SMO343G0116
- SMO356G0505

RNA biosynthesis > transcriptional regulation > NIN-like  transcription factor superfamily > transcription factor (NLP) (4):
SMO228G0015 SMO228G0043 SMO358G0514 SMO137G0339

Identifier: 15.5.6
Parent bin: RNA biosynthesis > transcriptional regulation
Child terms with annotated genes: RNA biosynthesis > transcriptional regulation > NIN-like  transcription factor superfamily > transcription factor (RKD) (14); RNA biosynthesis > transcriptional regulation > NIN-like  transcription factor superfamily > transcription factor (NLP) (4)
